Organism: Ceratophyllum demersum
Source: MapMan bin assignment (PLAZA 5.0)

Component (23):
CDE02G1805, CDE02G2768, CDE02G4227, CDE04G0798, CDE04G2062, CDE04G2604, CDE04G2815, CDE04G2864, CDE04G3543, CDE05G0834, CDE05G1499, CDE05G2279, CDE06G0926, CDE06G1817, CDE06G1973, CDE07G1525, CDE08G0533, CDE08G0858, CDE09G0396, CDE11G0058, CDE11G0131, CDE11G0904, CDE12G0876

Cofactor component (7):
CDE03G0198, CDE03G0506, CDE04G0014, CDE04G2549, CDE06G0532, CDE07G0517, CDE11G0144

MapMan bin: RNA biosynthesis > transcriptional regulation > GRF-GIF transcription factor complex
Identifier: 15.5.50
Parent bin: RNA biosynthesis > transcriptional regulation
Child terms with annotated genes: RNA biosynthesis > transcriptional regulation > GRF-GIF transcription factor complex > component GRF (23); RNA biosynthesis > transcriptional regulation > GRF-GIF transcription factor complex > cofactor component GIF (7)
